Organism: Pelecanoides urinatrix. Proteins placed by automatic annotation (unreviewed entries).

Other members. Genes: Pts (PELURI_R03376, A0A7L3C627)

Pathway: tetrahydrobiopterin biosynthesis (cofactor biosynthesis) in Pelecanoides urinatrix.
